Pyrimidine catabolism in Lactobacillus plantarum ZJ316
Subsystem of AGORA2 Lactobacillus plantarum ZJ316, a genome-scale metabolic model of Lactobacillus plantarum ZJ316, version 2.01. It holds 15 reactions and 11 genes.
Reactions are grouped by the subsystem they have in other AGORA2 strains.

1. ATP:2-deoxy-5-hydroxymethylcytidine-5-diphosphate phosphotransferase
   2-Deoxy-5-hydroxymethylcytidine-5-diphosphate + ATP ⇌ 2-Deoxy-5-hydroxymethylcytidine-5-triphosphate + ADP  (cytoplasm)
   Genes: WP_011100930.1

2. dCMP deaminase irreversible
   dCMP + H2O + H+ → dUMP + Ammonium  (cytoplasm)
   Genes: ZJ316_RS10210

3. 5-Nucleotidase (dUMP), EC 3.1.3.5, 3.1.3.89
   dUMP + H2O → Deoxyuridine + phosphate  (cytoplasm)
   Genes: WP_043992851.1
   Rhea 29358; KEGG R02102; MetaNetX MNXR102028

4. Dihydropyrimidinase (5, 6-Dihydrouracil), EC 3.5.2.2
   5,6-dihydrouracil + H2O → N-carbamoyl-beta-alaninate + H+  (cytoplasm)
   Genes: ZJ316_RS11185
   Rhea 16124; KEGG R02269; MetaNetX MNXR97432

5. DUTP Diphosphatase, EC 3.6.1.-, 3.6.1.23, 3.6.1.9
   dUTP + H2O → dUMP + H+ + Diphosphate  (cytoplasm)
   Genes: ZJ316_RS03565 or ZJ316_RS00210 or WP_003645539.1
   Rhea 10251; KEGG R02100; MetaNetX MNXR97822

6. 5-Nucleotidase (UMP), EC 3.1.3.5
   H2O + UMP → phosphate + Uridine  (cytoplasm)
   Genes: WP_043992851.1
   Rhea 29362; KEGG R00963; MetaNetX MNXR102032

7. Pyrimidine-Nucleoside Phosphorylase (Uracil), EC 2.4.2.2, 2.4.2.3
   phosphate + Uridine ⇌ alpha-D-Ribose 1-phosphate + uracil  (cytoplasm)
   Genes: ZJ316_RS01615
   Rhea 24391; KEGG R01876; MetaNetX MNXR103377

8. 5-Nucleotidase (dCMP), EC 3.1.3.5, 3.1.3.89
   dCMP + H2O → Deoxycytidine + phosphate  (cytoplasm)
   Genes: WP_043992851.1
   Rhea 29366; KEGG R01664; MetaNetX MNXR102033

9. Deoxycytidine Deaminase, EC 3.5.4.5
   Deoxycytidine + H2O + H+ → Deoxyuridine + Ammonium  (cytoplasm)
   Genes: ZJ316_RS07695
   Rhea 13436; KEGG R02485; MetaNetX MNXR97207

10. 5-Nucleotidase (CMP), EC 3.1.3.5, 3.1.3.91
   CMP + H2O → Cytidine + phosphate  (cytoplasm)
   Genes: WP_043992851.1
   Rhea 29370; KEGG R00511; MetaNetX MNXR102034

11. Cytidine Deaminase, EC 3.5.4.5
   Cytidine + H2O + H+ → Ammonium + Uridine  (cytoplasm)
   Genes: ZJ316_RS07695
   Rhea 16072; KEGG R01878; MetaNetX MNXR97039

12. 5-Nucleotidase (dTMP), EC 3.1.3.35, 3.1.3.5, 3.1.3.89
   dTMP + H2O → phosphate + Thymidine  (cytoplasm)
   Genes: WP_043992851.1
   Rhea 11083; KEGG R01569; MetaNetX MNXR102035

13. 5, 6-Dihydrouracil:NAD+ Oxidoreductase, EC 1.3.1.1
   5,6-dihydrouracil + NAD+ → H+ + NADH + uracil  (cytoplasm)
   Genes: WP_003645966.1 or ZJ316_RS09520
   MetaNetX MNXR5810

14. 5, 6-Dihydrothymine:NAD+ Oxidoreductase, EC 1.3.1.1
   H+ + NADH + Thymine → 5,6-dihydrothymine + NAD+  (cytoplasm)
   Genes: ZJ316_RS09520 or WP_003645966.1
   KEGG R01414; MetaNetX MNXR105323

15. Dihydropyrimidinase (Dihydrothymine), EC 3.5.2.2
   5,6-dihydrothymine + H2O → 3-Ureidoisobutyrate + H+  (cytoplasm)
   Genes: ZJ316_RS11185
   MetaNetX MNXR97433